DNA replication in Streptomyces spongiae

Class: Genetic information processing. Proteins placed by automatic annotation (unreviewed entries).

Member: ribonucleoside-diphosphate reductase (EC 1.17.4.1). Genes: FNH08_32400 (A0A5N8XQC3), FNH08_32395 (A0A5N8XQP1)
  a 2'-deoxyribonucleoside 5'-diphosphate + [thioredoxin]-disulfide + H2O = a ribonucleoside 5'-diphosphate + [thioredoxin]-dithiol [RHEA:23252]
